Urea cycle in Brucella gallinifaecis

Class: Nitrogen metabolism. Proteins placed by automatic annotation (unreviewed entries).

Sub-pathway: L-ornithine and urea from L-arginine
Step 1 of 1: arginase (EC 3.5.3.1). Genes: rocF (FHY56_03000, A0A502BRL6)
  L-arginine + H2O = urea + L-ornithine [RHEA:20569]
